Organism: Colletotrichum incanum. Proteins placed by automatic annotation (unreviewed entries).

Other members. Genes: CI238_02236 (A0A166ZI40), CI238_11243 (A0A167D224)

Pathway: selenocysteinyl-tRNA(Sec) biosynthesis (aminoacyl-trna biosynthesis) in Colletotrichum incanum.
